Pantothenate and CoA biosynthesis - Marinobacter alkaliphilus
KEGG pathway mall00770
Organism: Marinobacter alkaliphilus (Prokaryotes > Bacteria > other Gammaproteobacteria > Marinobacter)
Derived from the reference map by orthology, which does not show that the pathway is active here.
Class: Metabolism > Metabolism of cofactors and vitamins

Coenzyme A biosynthesis, pantothenate => CoA (module M00120, complete in this genome)
1. Pantothenate => D-4'-Phosphopantothenate. ATP + Pantothenate <=> ADP + D-4'-Phosphopantothenate (R03018, EC 2.7.1.33). Catalysed by type III pantothenate kinase: PBN92_03000.
2. D-4'-Phosphopantothenate => (R)-4'-Phosphopantothenoyl-L-cysteine. CTP + D-4'-Phosphopantothenate + L-Cysteine <=> CMP + Diphosphate + (R)-4'-Phosphopantothenoyl-L-cysteine (R04231, EC 6.3.2.5). Catalysed by phosphopantothenoylcysteine decarboxylase / phosphopantothenate---cysteine ligase: coaBC (PBN92_18040).
3. (R)-4'-Phosphopantothenoyl-L-cysteine => Pantetheine 4'-phosphate. (R)-4'-Phosphopantothenoyl-L-cysteine <=> Pantetheine 4'-phosphate + CO2 (R03269, EC 4.1.1.36). Catalysed by phosphopantothenoylcysteine decarboxylase / phosphopantothenate---cysteine ligase: coaBC.
4. Pantetheine 4'-phosphate <=> Dephospho-CoA. ATP + Pantetheine 4'-phosphate <=> Diphosphate + Dephospho-CoA (R03035, EC 2.7.7.3). Catalysed by pantetheine-phosphate adenylyltransferase: coaD (PBN92_18100).
5. Dephospho-CoA => CoA. ATP + Dephospho-CoA <=> ADP + CoA (R00130, EC 2.7.1.24). Catalysed by dephospho-CoA kinase: coaE (PBN92_13425).

Pantothenate biosynthesis, valine/L-aspartate => pantothenate (module M00119, partly present)
1. L-Valine <=> 3-Methyl-2-oxobutanoic acid. L-Valine + 2-Oxoglutarate <=> 3-Methyl-2-oxobutanoic acid + L-Glutamate (R01214, EC 2.6.1.42). Catalysed by branched-chain amino acid aminotransferase: PBN92_03435.
2. 3-Methyl-2-oxobutanoic acid => 2-Dehydropantoate. 5,10-Methylenetetrahydrofolate + 3-Methyl-2-oxobutanoic acid + H2O <=> Tetrahydrofolate + 2-Dehydropantoate (R01226, EC 2.1.2.11). Catalysed by 3-methyl-2-oxobutanoate hydroxymethyltransferase: panB (PBN92_02790).
3. 2-Dehydropantoate <=> (R)-Pantoate. (R)-Pantoate + NADP+ <=> 2-Dehydropantoate + NADPH + H+ (R02472, EC 1.1.1.169). Catalysed by 2-dehydropantoate 2-reductase: PBN92_01705, PBN92_11845.
4. New starting compound: L-Aspartate => beta-Alanine. Reaction R00489. No gene is listed for this step.
5. (R)-Pantoate + beta-Alanine => Pantothenate. ATP + (R)-Pantoate + beta-Alanine <=> AMP + Diphosphate + Pantothenate (R02473, EC 6.3.2.1). Catalysed by pantoate--beta-alanine ligase: panC (PBN92_02785).

Further reactions
  3-Aminopropanal => beta-Alanine. 3-Aminopropanal + NAD+ + H2O <=> beta-Alanine + NADH + H+ (R00904, EC 1.2.1.3). Catalysed by aldehyde dehydrogenase (NAD+): PBN92_01950.
  Pantetheine 4'-phosphate <=> Dephospho-CoA. Dephospho-CoA + H2O <=> Pantetheine 4'-phosphate + AMP (R03036, EC 3.6.1.9). Catalysed by nucleoside triphosphate diphosphatase: mazG (PBN92_04975).
  CoA + Apo-[acyl-carrier protein] => Acyl-carrier protein + Adenosine 3',5'-bisphosphate. CoA + Apo-[acyl-carrier protein] <=> Adenosine 3',5'-bisphosphate + Acyl-carrier protein (R01625, EC 2.7.8.-). Catalysed by 4'-phosphopantetheinyl transferase: PBN92_00725.
  Acyl-carrier protein => Pantetheine 4'-phosphate + Apo-[acyl-carrier protein]. Acyl-carrier protein + H2O <=> Pantetheine 4'-phosphate + Apo-[acyl-carrier protein] (R01623, EC 3.1.4.14). Catalysed by acyl carrier protein phosphodiesterase: PBN92_15170.
  Pyruvate => (S)-2-Acetolactate. (S)-2-Acetolactate + CO2 <=> 2 Pyruvate (R00226, EC 2.2.1.6). Catalysed by acetolactate synthase I/II/III large subunit: PBN92_03940, PBN92_04625, ilvG (PBN92_05950), PBN92_16930; acetolactate synthase I/III small subunit: ilvN (PBN92_03945); acetolactate synthase II small subunit: PBN92_05945.
  (S)-2-Acetolactate => (R)-2,3-Dihydroxy-3-methylbutanoate. (R)-2,3-Dihydroxy-3-methylbutanoate + NADP+ <=> (S)-2-Acetolactate + NADPH + H+ (R04439, EC 1.1.1.86). Catalysed by ketol-acid reductoisomerase: ilvC (PBN92_03950).
  (R)-2,3-Dihydroxy-3-methylbutanoate => 3-Methyl-2-oxobutanoic acid. (R)-2,3-Dihydroxy-3-methylbutanoate <=> 3-Methyl-2-oxobutanoic acid + H2O (R04441, EC 4.2.1.9). Catalysed by dihydroxy-acid dehydratase: ilvD (PBN92_04270), ilvD (PBN92_05940).
  Pantetheine => Pantetheine 4'-phosphate. ATP + Pantetheine <=> ADP + Pantetheine 4'-phosphate (R02971, EC 2.7.1.33). Catalysed by type III pantothenate kinase: PBN92_03000.
  N-((R)-Pantothenoyl)-L-cysteine => (R)-4'-Phosphopantothenoyl-L-cysteine. ATP + N-((R)-Pantothenoyl)-L-cysteine <=> ADP + (R)-4'-Phosphopantothenoyl-L-cysteine (R04391, EC 2.7.1.33). Catalysed by type III pantothenate kinase: PBN92_03000.

Modules complete in this genome
  Valine/isoleucine biosynthesis, pyruvate => valine / 2-oxobutanoate => isoleucine (M00019)
  Coenzyme A biosynthesis, pantothenate => CoA (M00120)
